Clusters of the STRING functional association network
Organism: Emergencia timonensis

Mixed, incl. Azaguanine-like transporters, and Integral membrane protein 1906: DW099_11580, DW099_11585, DW099_17025, DW099_19755, GCA_900086585_02222, DW099_00005
Mixed, incl. CarD-like/TRCF domain, and Phosphoglucosamine mutase activity: DW099_17915, DW099_02800, DW099_05765, prs, pth, mfd
Mixed, incl. CYTH domain, and FAD dependent protein: cyaB, DW099_10920, DW099_10925, DW099_10930, GCA_900086585_03233, DW099_04730
Mixed, incl. Outer membrane, and Immunoglobulin-like fold: DW099_16285, DW099_16290, DW099_16295, DW099_16300, DW099_16305, DW099_16310, DW099_16315, DW099_16320, DW099_16325, DW099_16330, DW099_16335, DW099_16340, DW099_16345, GCA_900086585_00039, GCA_900086585_00040, DW099_16355, DW099_16360, DW099_16365, DW099_16370, DW099_15495, DW099_17670, DW099_17675, DW099_11330, DW099_11335, DW099_11395, GCA_900086585_00918, DW099_16515, DW099_18950, DW099_19765, DW099_15260, DW099_15255, DW099_14665, DW099_01455, DW099_01760, DW099_02880, DW099_03975, DW099_04080, DW099_04220, GCA_900086585_03144, DW099_04660, DW099_04665, DW099_04870, DW099_05065, DW099_19610, DW099_06750, DW099_08480
Mixed, incl. Outer membrane, and Invasin/intimin cell-adhesion fragments: DW099_15495, DW099_17670, DW099_17675, DW099_11330, DW099_11335, DW099_11395, GCA_900086585_00918, DW099_16515, DW099_18950, DW099_19765, DW099_15260, DW099_15255, DW099_14665, DW099_01455, DW099_01760, DW099_02880, DW099_04080, DW099_04220, GCA_900086585_03144, DW099_04660, DW099_04665, DW099_04870, DW099_05065, DW099_06750, DW099_08480
Outer membrane, and Invasin/intimin cell-adhesion fragments: DW099_15495, DW099_17670, DW099_17675, DW099_11395, GCA_900086585_00918, DW099_18950, DW099_19765, DW099_15260, DW099_15255, DW099_14665, DW099_01455, DW099_01760, DW099_04080, GCA_900086585_03144, DW099_04870, DW099_05065, DW099_06750
Outer membrane, and Bacterial Ig-like domain (group 2): DW099_15495, DW099_17670, DW099_17675, DW099_11395, GCA_900086585_00918, DW099_19765, DW099_14665, DW099_01455, DW099_04080, GCA_900086585_03144, DW099_04870, DW099_06750
Outer membrane, and Fibronectin type 3 domain: DW099_17670, DW099_17675, GCA_900086585_00918, DW099_01455, DW099_04870
Endopeptidase, NLPC/P60 domain, and Peptidase M15: DW099_02880, DW099_04220, DW099_04660, DW099_04665, DW099_08480
Mixed, incl. Domain of unknown function (DUF4430), and Terpenoid cyclases/protein prenyltransferase alpha-alpha toroid: DW099_16285, DW099_16290, DW099_16295, DW099_16300, DW099_16305, DW099_16310, DW099_16315, DW099_16320, DW099_16325, DW099_16330, DW099_16335, DW099_16340, DW099_16345, GCA_900086585_00039, GCA_900086585_00040, DW099_16355, DW099_16360, DW099_16365, DW099_16370, DW099_03975, DW099_19610
Mostly uncharacterized, incl. Quinoprotein alcohol dehydrogenase-like superfamily, and Prealbumin-like fold domain: DW099_16285, DW099_16290, DW099_16295, DW099_16300, DW099_16305, DW099_16310, DW099_16315, DW099_16320, DW099_16325, DW099_16330, DW099_19610
Mixed, incl. Quinoprotein alcohol dehydrogenase-like superfamily, and Transglutaminase-like superfamily: DW099_16290, DW099_16295, DW099_16300, DW099_16305, DW099_16310, DW099_16315
Mixed, incl. ECF transporter, substrate-specific component-like, and Domain of unknown function DUF4430: DW099_16340, DW099_16345, DW099_16355, DW099_16360, DW099_16365
Mixed, incl. Nucleoside catabolic process, and Indigoidine synthase A-like: DW099_15675, DW099_19270, psuG, deoD, DW099_18220, psuG-2, upp, DW099_14150, deoB, DW099_01875, deoD-2, GCA_900086585_02776, deoC, udk
Mixed, incl. Parallel beta-helix repeats, and Biosynthesis of unsaturated fatty acids: DW099_16350, DW099_16375, DW099_16380, DW099_17535, srtB, DW099_18105, GCA_900086585_00578, DW099_10805, DW099_11320, DW099_11570, DW099_11890, DW099_12380, DW099_17045, DW099_16905, DW099_16440, DW099_16435, GCA_900086585_01446, GCA_900086585_01448, DW099_16430, DW099_16425, DW099_16420, DW099_19080, DW099_14875, DW099_14675, DW099_14670, DW099_14480, DW099_14285, DW099_13995, DW099_13990, DW099_00595, DW099_00705, DW099_00740, DW099_00745, DW099_00750, GCA_900086585_02428, DW099_00840, DW099_01015, GCA_900086585_03035, DW099_07330, GCA_900086585_04199
Mixed, incl. Biosynthesis of unsaturated fatty acids, and Extracellular space: DW099_16350, DW099_16375, DW099_16380, DW099_17535, srtB, DW099_18105, GCA_900086585_00578, DW099_10805, DW099_11320, DW099_11570, DW099_11890, DW099_12380, DW099_17045, DW099_16905, DW099_19080, DW099_14875, DW099_14675, DW099_14670, DW099_14480, DW099_14285, DW099_13995, DW099_13990, DW099_00595, DW099_00705, DW099_00740, DW099_00745, DW099_00750, GCA_900086585_02428, DW099_00840, DW099_01015, GCA_900086585_03035, DW099_07330, GCA_900086585_04199
Mixed, incl. Biosynthesis of unsaturated fatty acids, and Extracellular space: DW099_16375, DW099_16380, srtB, GCA_900086585_00578, DW099_10805, DW099_11320, DW099_11570, DW099_11890, DW099_12380, DW099_17045, DW099_16905, DW099_14875, DW099_14480, DW099_14285, DW099_13995, DW099_13990, DW099_00595, DW099_00705, DW099_00740, DW099_00745, DW099_00750, GCA_900086585_02428, DW099_00840, DW099_01015, GCA_900086585_03035, DW099_07330, GCA_900086585_04199
Mixed, incl. Extracellular space, and Parallel beta-helix repeats: GCA_900086585_00578, DW099_10805, DW099_11570, DW099_11890, DW099_12380, DW099_17045, DW099_16905, DW099_14875, DW099_14480, DW099_00595, DW099_00705, DW099_00740, DW099_00745, DW099_00750, GCA_900086585_02428, DW099_00840, DW099_01015, GCA_900086585_03035, DW099_07330, GCA_900086585_04199
UMP salvage, and Purine-nucleoside phosphorylase activity: DW099_15675, upp, DW099_14150, deoD-2, GCA_900086585_02776, udk
Mixed, incl. Extracellular space, and Subtilase family: GCA_900086585_00578, DW099_11570, DW099_11890, DW099_12380, DW099_17045, DW099_16905, DW099_14480, DW099_00595, DW099_00705, DW099_00840, DW099_01015, GCA_900086585_03035, DW099_07330
Subtilase family, and Extracellular space: GCA_900086585_00578, DW099_16905, DW099_14480, DW099_00705, DW099_00840, DW099_07330
Mixed, incl. Metallopeptidase, catalytic domain superfamily, and Transcription-coupled nucleotide-excision repair: DW099_16350, DW099_17535, DW099_18105, DW099_19080, DW099_14675, DW099_14670
Mixed, incl. Cytidylate kinase-like family, and Parallel beta-helix repeats: DW099_16440, DW099_16435, GCA_900086585_01446, GCA_900086585_01448, DW099_16430, DW099_16425, DW099_16420
Mixed, incl. Bacterial Ig-like domain (group 3), and Nucleus: DW099_16265, DW099_16270, DW099_16275, DW099_16280, GCA_900086585_00024
Mixed, incl. Phosphotransferase activity, for other substituted phosphate groups, and Serine/threonine-protein kinase: DW099_09540, DW099_09545, DW099_09555, DW099_09560, DW099_09565, DW099_09570, DW099_09575, DW099_09580, DW099_09585, DW099_09590, DW099_09595, DW099_09600
Mixed, incl. LytR_cpsA_psr family, and ABC-2 type transporter: DW099_09555, DW099_09560, DW099_09565, DW099_09570, DW099_09580
Mostly uncharacterized, incl. CGCAxxGCC motif, and Entry into host: DW099_01105, DW099_01110, DW099_01115, DW099_02360, DW099_02375, DW099_04150, GCA_900086585_03122, DW099_04160, DW099_04165, DW099_04170, DW099_04175, DW099_04180, DW099_04185, DW099_04195, DW099_04200, DW099_04205, DW099_04210, DW099_04215, DW099_04230, DW099_04235
Mostly uncharacterized, incl. CGCAxxGCC motif, and Entry into host: DW099_04150, GCA_900086585_03122, DW099_04160, DW099_04165, DW099_04170, DW099_04175, DW099_04180, DW099_04185, DW099_04195, DW099_04200, DW099_04205, DW099_04210, DW099_04215, DW099_04230, DW099_04235
Mixed, incl. Entry into host, and Styrene degradation: DW099_04195, DW099_04200, DW099_04205, DW099_04210, DW099_04215
Uncharacterized: GCA_900086585_03122, DW099_04160, DW099_04165, DW099_04170, DW099_04175
Mixed, incl. Acetyltransferase (GNAT) domain, and Cellular carbohydrate biosynthetic process: DW099_01105, DW099_01110, DW099_01115, DW099_02360, DW099_02375
Mostly uncharacterized, incl. Viral process, and Host cell: GCA_900086585_01895, GCA_900086585_01896, GCA_900086585_01897, GCA_900086585_01898, GCA_900086585_01899, GCA_900086585_01900, GCA_900086585_01901, GCA_900086585_01902, GCA_900086585_01903, GCA_900086585_01904, GCA_900086585_01905, GCA_900086585_01906, GCA_900086585_01907, GCA_900086585_01908, GCA_900086585_01909, GCA_900086585_01910, GCA_900086585_01911, GCA_900086585_01912, GCA_900086585_01913, GCA_900086585_01914, GCA_900086585_01915, GCA_900086585_01916, GCA_900086585_01917, GCA_900086585_01918, GCA_900086585_01919, GCA_900086585_01920, GCA_900086585_01921, GCA_900086585_01922, GCA_900086585_01923, GCA_900086585_01924, GCA_900086585_01925, GCA_900086585_01926, GCA_900086585_01927, GCA_900086585_01928, GCA_900086585_01929, GCA_900086585_01930, GCA_900086585_01931, GCA_900086585_01932, DW099_13765
Mostly uncharacterized, incl. Viral process, and Peptidase M15: GCA_900086585_01903, GCA_900086585_01904, GCA_900086585_01905, GCA_900086585_01906, GCA_900086585_01907, GCA_900086585_01908, GCA_900086585_01910, GCA_900086585_01911, GCA_900086585_01912, GCA_900086585_01913, GCA_900086585_01914, GCA_900086585_01915, GCA_900086585_01916, GCA_900086585_01917, GCA_900086585_01918, GCA_900086585_01919, GCA_900086585_01920, GCA_900086585_01921, GCA_900086585_01922, GCA_900086585_01923, GCA_900086585_01924, GCA_900086585_01925, GCA_900086585_01926, GCA_900086585_01927, GCA_900086585_01928, GCA_900086585_01929, GCA_900086585_01930, GCA_900086585_01931, GCA_900086585_01932
Mostly uncharacterized, incl. Viral process, and Chitin binding: GCA_900086585_01903, GCA_900086585_01904, GCA_900086585_01905, GCA_900086585_01906, GCA_900086585_01907, GCA_900086585_01908, GCA_900086585_01910, GCA_900086585_01911, GCA_900086585_01912, GCA_900086585_01913, GCA_900086585_01914, GCA_900086585_01915, GCA_900086585_01916, GCA_900086585_01917, GCA_900086585_01918, GCA_900086585_01919, GCA_900086585_01920, GCA_900086585_01921, GCA_900086585_01922, GCA_900086585_01923, GCA_900086585_01924, GCA_900086585_01925, GCA_900086585_01926, GCA_900086585_01927
Mostly uncharacterized, incl. Chitin binding, and Entry into host: GCA_900086585_01910, GCA_900086585_01911, GCA_900086585_01912, GCA_900086585_01913, GCA_900086585_01914, GCA_900086585_01915, GCA_900086585_01916, GCA_900086585_01917, GCA_900086585_01918, GCA_900086585_01919, GCA_900086585_01920, GCA_900086585_01921, GCA_900086585_01922, GCA_900086585_01923, GCA_900086585_01924, GCA_900086585_01925, GCA_900086585_01926, GCA_900086585_01927
Uncharacterized: GCA_900086585_01910, GCA_900086585_01911, GCA_900086585_01912, GCA_900086585_01913, GCA_900086585_01914, GCA_900086585_01915, GCA_900086585_01916, GCA_900086585_01917, GCA_900086585_01918, GCA_900086585_01919, GCA_900086585_01920
Uncharacterized: GCA_900086585_01912, GCA_900086585_01913, GCA_900086585_01914, GCA_900086585_01915, GCA_900086585_01916, GCA_900086585_01917
Mixed, incl. Entry into host, and Styrene degradation: GCA_900086585_01921, GCA_900086585_01922, GCA_900086585_01923, GCA_900086585_01924, GCA_900086585_01925
Mostly uncharacterized, incl. Viral process: GCA_900086585_01903, GCA_900086585_01904, GCA_900086585_01905, GCA_900086585_01906, GCA_900086585_01907, GCA_900086585_01908
Mixed, incl. Peptidase M15 , and IrrE N-terminal-like domain: GCA_900086585_01928, GCA_900086585_01929, GCA_900086585_01930, GCA_900086585_01931, GCA_900086585_01932
